Organism: Streptomyces broussonetiae. Proteins placed by automatic annotation (unreviewed entries).

Sub-pathway: UDP-alpha-D-glucuronate from UDP-alpha-D-glucose
Step 1 of 1: UDP-glucose 6-dehydrogenase (EC 1.1.1.22). Genes: GQF42_18905 (A0A6I6N0P0)
  UDP-alpha-D-glucose + 2 NAD(+) + H2O = UDP-alpha-D-glucuronate + 2 NADH + 3 H(+) [RHEA:23596]

Pathway: UDP-alpha-D-glucuronate biosynthesis (nucleotide-sugar biosynthesis) in Streptomyces broussonetiae.
